# Ribosome biogenesis in eukaryotes - Callorhinchus milii (elephant shark)
KEGG pathway cmk03008
Organism: Callorhinchus milii (elephant shark) (Eukaryotes > Animals > other Vertebrates > Cartilaginous fishes)
Derived from the reference map by orthology, which does not show that the pathway is active here.
Class: Genetic Information Processing > Translation

Ribosomes are the cellular factories responsible for making proteins. In eukaryotes, ribosome biogenesis involves the production and correct assembly of four rRNAs and about 80 ribosomal proteins. It requires hundreds of factors not present in the mature particle. In the absence of these proteins, ribosome biogenesis is stalled and cell growth is terminated even under optimal growth conditions. The primary pre-rRNA transcript is assembled into the 90S pre-ribosome, which contains both 40S and 60S assembly factors. Within this complex, the pre-rRNA is cleaved. pre-60S ribosomes are subjected to several sequential processing steps in the nucleoplasm involving numerous assembly intermediates before it is exported to the cytoplasm and matured into the 60S ribosomal subunit. The pre-40S ribosome is matured to the small ribosomal subunit in the cytoplasm by cleavage.

## Genes
* pop1 (103179696): ribonucleases P/MRP protein subunit POP1 [K01164; EC 3.1.26.5]
* 103174533: 18S ribosomal RNA [K01979]
* 121851872: 18S ribosomal RNA [K01979]
* 121851874: 18S ribosomal RNA [K01979]
* 121852016: 18S ribosomal RNA [K01979]
* 121852691: 18S ribosomal RNA [K01979]
* 121852855: 18S ribosomal RNA [K01979]
* 121852025: 5.8S ribosomal RNA [K01986]
* 121852297: large subunit 5.8S ribosomal RNA [K01986]
* zgc:86598 (103183639): casein kinase II subunit alpha [K03097; EC 2.7.11.1]
* csnk2a2b (103185904): casein kinase II subunit alpha' [K03097; EC 2.7.11.1]
* 103188624: casein kinase II subunit alpha [K03097; EC 2.7.11.1]
* eif6 (103189050): eukaryotic translation initiation factor 6 [K03264]
* pop5 (103182189): ribonuclease P/MRP protein subunit POP5 [K03537; EC 3.1.26.5]
* pop4 (103176053): ribonuclease P protein subunit p29 isoform X1 [K03538; EC 3.1.26.5]
* rpp30 (103180740): ribonuclease P protein subunit p30 [K03539; EC 3.1.26.5]
* drosha (103179930): ribonuclease 3 [K03685; EC 3.1.26.3]
* gtpbp4 (103183616): nucleolar GTP-binding protein [K06943]
* riok1 (103185082): serine/threonine-protein kinase RIO1 [K07178; EC 2.7.11.1]
* riok2 (103178393): serine/threonine-protein kinase RIO2 [K07179; EC 2.7.11.1]
* nmd3 (103175513): 60S ribosomal export protein NMD3 [K07562]
* ran (103188021): GTP-binding nuclear protein Ran [K07936]
* rcl1 (103185685): RNA 3'-terminal phosphate cyclase-like protein [K11108]
* gar1 (103180889): H/ACA ribonucleoprotein complex subunit 1 [K11128]
* nhp2 (103185118): H/ACA ribonucleoprotein complex subunit 2 [K11129]
* nop10 (121851867): H/ACA ribonucleoprotein complex subunit 3 [K11130]
* dkc1 (103177254): H/ACA ribonucleoprotein complex subunit 4 [K11131; EC 5.4.99.-]
* nob1 (103175986): RNA-binding protein NOB1 [K11883]
* xrn1 (103178358): 5'-3' exoribonuclease 1 isoform X1 [K12618; EC 3.1.13.-]
* xrn2 (103181691): 5'-3' exoribonuclease 2 [K12619; EC 3.1.13.-]
* 103178742: U4/U6 small nuclear ribonucleoprotein SNU13 [K12845]
* rexo2 (103180298): oligoribonuclease [K13288; EC 3.1.-.-]
* nxt2 (103178867): NTF2-related export protein 1/2 [K14285]
* 103186814: exportin-1-like [K14290]
* 103191218: exportin-1 [K14290]
* nat10 (103174952): N-acetyltransferase 10 [K14521; EC 2.3.1.-]
* rpp38 (103181584): ribonuclease P protein subunit p38 [K14523; EC 3.1.26.5]
* rpp25l (103180970): ribonuclease P protein subunit p25-like protein [K14525; EC 3.1.26.5]
* 103189613: ribonuclease P protein subunit p25-like protein [K14525; EC 3.1.26.5]
* pop7 (103191439): ribonuclease P protein subunit p20 [K14527; EC 3.1.26.5]
* rpp40 (103184565): ribonuclease P protein subunit p40 [K14530; EC 3.1.26.5]
* efl1 (103187534): ribosome assembly protein 1 [K14536; EC 3.6.5.-]
* gnl2 (103187311): nuclear GTP-binding protein [K14537]
* gnl3 (103188764): nuclear GTP-binding protein [K14538]
* lsg1 (103184473): large subunit GTPase 1 [K14539; EC 3.6.1.-]
* nol6 (103181019): U3 small nucleolar RNA-associated protein 22 [K14544]
* rrp7a (103191339): ribosomal RNA-processing protein 7 [K14545]
* wdr43 (103180781): U3 small nucleolar RNA-associated protein 5 [K14546]
* utp4 (103188092): U3 small nucleolar RNA-associated protein 4 [K14548]
* utp15 (103182708): U3 small nucleolar RNA-associated protein 15 [K14549]
* heatr1 (103178913): U3 small nucleolar RNA-associated protein 10 [K14550]
* wdr75 (103176525): NET1-associated nuclear protein 1 (U3 small nucleolar RNA-associated protein 17) [K14552]
* utp18 (103188965): U3 small nucleolar RNA-associated protein 18 [K14553]
* wdr36 (103181154): U3 small nucleolar RNA-associated protein 21 [K14554]
* tbl3 (103186841): U3 small nucleolar RNA-associated protein 13 [K14555]
* wdr3 (103180174): U3 small nucleolar RNA-associated protein 12 [K14556]
* utp6 (103171636): U3 small nucleolar RNA-associated protein 6 [K14557]
* pwp2h (103185182): periodic tryptophan protein 2 [K14558]
* mphosph10 (103188771): U3 small nucleolar ribonucleoprotein protein MPP10 [K14559]
* imp3 (103184780): U3 small nucleolar ribonucleoprotein protein IMP3 [K14560]
* nop58 (103190000): nucleolar protein 58 [K14565]
* fcf1 (103188490): U3 small nucleolar RNA-associated protein 24 [K14566]
* si:dkey-251i10.3 (103177509): U3 small nucleolar RNA-associated protein 14 [K14567]
* bms1 (103182257): ribosome biogenesis protein BMS1 [K14569]
* 103178071: RNA exonuclease [K14570; EC 3.1.-.-]
* rexo1 (103182085): RNA exonuclease [K14570; EC 3.1.-.-]
* nvl (103181613): ribosome biogenesis ATPase [K14571]
* mdn1 (103185154): midasin [K14572]
* rbm28 (103172889): nucleolar protein 4 [K14573]
* sbds (103188451): ribosome maturation protein SDO1 [K14574]
* afg2a (103188326): ATPase family gene 2 protein homolog A [K14575]
* ak6 (103182688): adenylate kinase isoenzyme 6 [K18532; EC 2.7.4.3]
